Organism: Salipaludibacillus keqinensis. Proteins placed by automatic annotation (unreviewed entries).

Sub-pathway: CTP from cytidine
Step 1 of 3: uridine/cytidine kinase (EC 2.7.1.48). Genes: udk (CR194_01155, A0A323TX62)
  cytidine + ATP = CMP + ADP + H(+) [RHEA:24674]
  uridine + ATP = UMP + ADP + H(+) [RHEA:16825]

Pathway: CTP biosynthesis via salvage pathway (pyrimidine metabolism) in Salipaludibacillus keqinensis.
